A KEGG organism pathway
Organism: Sinorhizobium mexicanum (Prokaryotes > Bacteria > Alphaproteobacteria > Sinorhizobium)
Projected from a reference pathway through KEGG orthologs, so not all of it need apply to this organism.

Reaction sequence 1:
(1) L-Aspartate => 4-Phospho-L-aspartate. ATP + L-Aspartate <=> ADP + 4-Phospho-L-aspartate (R00480, EC 2.7.2.4). Catalysed by aspartate kinase: FKV68_23610, FKV68_16870.
(2) 4-Phospho-L-aspartate => L-Aspartate 4-semialdehyde. L-Aspartate 4-semialdehyde + Orthophosphate + NADP+ <=> 4-Phospho-L-aspartate + NADPH + H+ (R02291, EC 1.2.1.11). Catalysed by aspartate-semialdehyde dehydrogenase: FKV68_20405.
(3) L-Aspartate 4-semialdehyde <=> L-Homoserine. L-Homoserine + NAD+ <=> L-Aspartate 4-semialdehyde + NADH + H+ (R01773, EC 1.1.1.3). Catalysed by homoserine dehydrogenase: FKV68_08345. Alternatively: L-Homoserine + NADP+ <=> L-Aspartate 4-semialdehyde + NADPH + H+ (R01775, EC 1.1.1.3). Catalysed by homoserine dehydrogenase: FKV68_08345.
(4) L-Homoserine => O-Phospho-L-homoserine. ATP + L-Homoserine <=> ADP + O-Phospho-L-homoserine (R01771, EC 2.7.1.39). Catalysed by homoserine kinase type II: FKV68_04940.
(5) O-Phospho-L-homoserine => L-Threonine. O-Phospho-L-homoserine + H2O <=> L-Threonine + Orthophosphate (R01466, EC 4.2.3.1). Catalysed by threonine synthase: FKV68_04980.

Reaction sequence 2:
(1) Betaine => N,N-Dimethylglycine. Betaine + NADH + H+ + Oxygen <=> N,N-Dimethylglycine + NAD+ + Formaldehyde + H2O (R13016, EC 1.14.13.251). Catalysed by glycine betaine monooxygenase A: FKV68_00650, FKV68_04715; glycine betaine monooxygenase B: FKV68_00645, FKV68_04720.
(2) N,N-Dimethylglycine => Sarcosine. N,N-Dimethylglycine + Tetrahydrofolate + Electron-transferring flavoprotein <=> Sarcosine + 5,10-Methylenetetrahydrofolate + Reduced electron-transferring flavoprotein (R01565, EC 1.5.8.4). Catalysed by dimethylglycine dehydrogenase: FKV68_14760.
(3) Sarcosine => Glycine. Sarcosine + H2O + Oxygen <=> Glycine + Formaldehyde + Hydrogen peroxide (R00610, EC 1.5.3.1). Catalysed by sarcosine oxidase, subunit alpha: FKV68_18040; sarcosine oxidase, subunit beta: FKV68_18050; sarcosine oxidase, subunit delta: FKV68_18045; sarcosine oxidase, subunit gamma: soxG (FKV68_18035). Alternatively: Sarcosine + Tetrahydrofolate + Oxygen <=> Glycine + 5,10-Methylenetetrahydrofolate + Hydrogen peroxide (R12967, EC 1.5.3.24). Catalysed by sarcosine oxidase, subunit alpha: FKV68_18040; sarcosine oxidase, subunit beta: FKV68_18050; sarcosine oxidase, subunit delta: FKV68_18045; sarcosine oxidase, subunit gamma: soxG.
(4) Glycine <=> L-Serine. 5,10-Methylenetetrahydrofolate + Glycine + H2O <=> Tetrahydrofolate + L-Serine (R00945, EC 2.1.2.1). Catalysed by glycine hydroxymethyltransferase: FKV68_06490.
(5) L-Serine => Pyruvate. L-Serine <=> Pyruvate + Ammonia (R00220, EC 4.3.1.17, 4.3.1.19). Catalysed by L-serine dehydratase: FKV68_07570; threonine dehydratase: eutB (FKV68_31050), eutB (FKV68_31725), FKV68_02090, ilvA (FKV68_09650).

Reaction sequence 3:
(1) Ectoine => N(alpha)-Acetyl-L-2,4-diaminobutyrate. Ectoine + H2O <=> N(alpha)-Acetyl-L-2,4-diaminobutyrate (R09800, EC 3.5.4.44). Catalysed by ectoine hydrolase: FKV68_23470, doeA (FKV68_31040), FKV68_31080, doeA (FKV68_31715).
(2) N(alpha)-Acetyl-L-2,4-diaminobutyrate => L-2,4-Diaminobutanoate. N(alpha)-Acetyl-L-2,4-diaminobutyrate + H2O <=> L-2,4-Diaminobutanoate + Acetate (R09801, EC 3.5.1.125). Catalysed by N2-acetyl-L-2,4-diaminobutanoate deacetylase: doeB (FKV68_31035), doeB (FKV68_31710).
(3) L-2,4-Diaminobutanoate => L-Aspartate 4-semialdehyde. L-Glutamate + L-Aspartate 4-semialdehyde <=> 2-Oxoglutarate + L-2,4-Diaminobutanoate (R06977, EC 2.6.1.76). Catalysed by diaminobutyrate-2-oxoglutarate transaminase: ectB (FKV68_23625); L-2,4-diaminobutyrate transaminase: FKV68_23455, FKV68_31120.
(4) L-Aspartate 4-semialdehyde => L-Aspartate. L-Aspartate 4-semialdehyde + NAD+ + H2O <=> L-Aspartate + NADH + H+ (R09805, EC 1.2.1.-). Catalysed by aspartate-semialdehyde dehydrogenase: FKV68_31115.

Reaction sequence 4:
(1) 3-Phospho-D-glycerate <=> 3-Phosphonooxypyruvate. 3-Phospho-D-glycerate + NAD+ <=> 3-Phosphonooxypyruvate + NADH + H+ (R01513, EC 1.1.1.95). Catalysed by D-3-phosphoglycerate dehydrogenase / 2-oxoglutarate reductase: FKV68_17400.
(2) 3-Phosphonooxypyruvate <=> O-Phospho-L-serine. O-Phospho-L-serine + 2-Oxoglutarate <=> 3-Phosphonooxypyruvate + L-Glutamate (R04173, EC 2.6.1.52). Catalysed by phosphoserine aminotransferase: FKV68_17405.
(3) O-Phospho-L-serine => L-Serine. O-Phospho-L-serine + H2O <=> L-Serine + Orthophosphate (R00582, EC 3.1.3.3). Catalysed by phosphoserine phosphatase: serB (FKV68_13940).

Reaction sequence 5:
(1) Choline => Betaine aldehyde. Choline + Acceptor <=> Betaine aldehyde + Reduced acceptor (R01025, EC 1.1.99.1). Catalysed by choline dehydrogenase: betA (FKV68_05160), FKV68_08540, FKV68_08650.
(2) Betaine aldehyde => Betaine. Betaine aldehyde + NAD+ + H2O <=> Betaine + NADH + 2 H+ (R02565, EC 1.2.1.8). Catalysed by betaine-aldehyde dehydrogenase: FKV68_18900, betB (FKV68_21265), FKV68_31330, FKV68_32965, betB (FKV68_05165). Alternatively: Betaine aldehyde + NADP+ + H2O <=> Betaine + NADPH + 2 H+ (R02566, EC 1.2.1.8). Catalysed by betaine-aldehyde dehydrogenase: FKV68_18900, betB, FKV68_31330, FKV68_32965.

Reaction sequence 6:
(1) Glycine + Lipoylprotein <=> [Protein]-S8-aminomethyldihydrolipoyllysine + CO2 (R03425, EC 1.4.4.2). Catalysed by glycine cleavage system P protein (glycine dehydrogenase): gcvP (FKV68_10070).
(2) [Protein]-S8-aminomethyldihydrolipoyllysine + Tetrahydrofolate <=> Dihydrolipoylprotein + 5,10-Methylenetetrahydrofolate + Ammonia (R04125, EC 2.1.2.10). Catalysed by glycine cleavage system T protein (aminomethyltransferase): gcvT (FKV68_10060).
(3) Dihydrolipoylprotein => Lipoylprotein. Dihydrolipoylprotein + NAD+ <=> Lipoylprotein + NADH + H+ (R03815, EC 1.8.1.4). Catalysed by dihydrolipoyl dehydrogenase: lpdA (FKV68_18485), FKV68_19225, lpdA (FKV68_07805).
(4) From the substrate of step 2: Glycine + Tetrahydrofolate => Ammonia + 5,10-Methylenetetrahydrofolate. Glycine + Tetrahydrofolate + NAD+ <=> 5,10-Methylenetetrahydrofolate + Ammonia + CO2 + NADH + H+ (R01221, EC 1.4.1.27). Catalysed by glycine cleavage system P protein (glycine dehydrogenase): gcvP; dihydrolipoyl dehydrogenase: lpdA, FKV68_19225; glycine cleavage system T protein (aminomethyltransferase): gcvT; glycine cleavage system H protein: gcvH (FKV68_10065).

Further reactions:
- N(gamma)-Acetyldiaminobutyrate => Ectoine. N(gamma)-Acetyldiaminobutyrate <=> H2O + Ectoine (R06979, EC 4.2.1.108). Catalysed by L-ectoine synthase: FKV68_23590.
- 5-Hydroxyectoine <=> (2S,3S)-2-Acetamido-3-hydroxy-4-aminobutyrate. 5-Hydroxyectoine + H2O <=> (2S,3S)-2-Acetamido-3-hydroxy-4-aminobutyrate (R13638, EC 3.5.4.44). Catalysed by ectoine hydrolase: FKV68_23470, doeA, FKV68_31080.
- (2S,3S)-2-Acetamido-3-hydroxy-4-aminobutyrate => 4-Amino-L-allothreonine. (2S,3S)-2-Acetamido-3-hydroxy-4-aminobutyrate + H2O <=> 4-Amino-L-allothreonine + Acetate (R13639, EC 3.5.1.125). Catalysed by N2-acetyl-L-2,4-diaminobutanoate deacetylase: doeB.
- L-Threonine <=> Glycine. L-Threonine <=> Glycine + Acetaldehyde (R00751, EC 4.1.2.48). Catalysed by threonine aldolase: FKV68_17855.
- Glycine <=> L-2-Amino-3-oxobutanoic acid. Acetyl-CoA + Glycine <=> CoA + L-2-Amino-3-oxobutanoic acid (R00371, EC 2.3.1.29). Catalysed by glycine C-acetyltransferase: FKV68_14965.
- Glycine => 5-Aminolevulinate. Succinyl-CoA + Glycine <=> 5-Aminolevulinate + CoA + CO2 (R00830, EC 2.3.1.37). Catalysed by 5-aminolevulinate synthase: hemA (FKV68_18950), hemA (FKV68_21760), hemA (FKV68_28775).
- Glycine <=> L-Allothreonine. L-Allothreonine <=> Glycine + Acetaldehyde (R06171, EC 4.1.2.48). Catalysed by threonine aldolase: FKV68_17855.
- L-Threonine => 2-Oxobutanoate. L-Threonine <=> 2-Oxobutanoate + Ammonia (R00996, EC 4.3.1.19). Catalysed by threonine dehydratase: eutB, FKV68_02090, ilvA.
- L-Threonine => L-2-Amino-3-oxobutanoic acid. L-Threonine + NAD+ <=> L-2-Amino-3-oxobutanoic acid + NADH + H+ (R01465, EC 1.1.1.103). Catalysed by threonine 3-dehydrogenase: FKV68_14960.
- L-Serine => Phosphatidylserine. CDP-diacylglycerol + L-Serine <=> CMP + Phosphatidylserine (R01800, EC 2.7.8.8). Catalysed by CDP-diacylglycerol---serine O-phosphatidyltransferase: FKV68_24150, pssA (FKV68_06055).
- L-Serine => L-Tryptophan. L-Serine + Indoleglycerol phosphate <=> L-Tryptophan + D-Glyceraldehyde 3-phosphate + H2O (R02722, EC 4.2.1.20). Catalysed by tryptophan synthase alpha chain: FKV68_00155; tryptophan synthase beta chain: trpB (FKV68_00150).
- D-Glycerate <=> Hydroxypyruvate. D-Glycerate + NAD+ <=> Hydroxypyruvate + NADH + H+ (R01388, EC 1.1.1.81). Catalysed by glyoxylate/hydroxypyruvate reductase: FKV68_01010.
- D-Glycerate <=> Hydroxypyruvate. D-Glycerate + NADP+ <=> Hydroxypyruvate + NADPH + H+ (R01392, EC 1.1.1.79, 1.1.1.81). Catalysed by glyoxylate/hydroxypyruvate reductase: FKV68_01010.
- D-Glycerate => 2-Phospho-D-glycerate. D-Glycerate + ATP <=> 2-Phospho-D-glycerate + ADP (R08572, EC 2.7.1.165). Catalysed by glycerate 2-kinase: FKV68_20290, FKV68_31290.
- 2-Phospho-D-glycerate <=> 3-Phospho-D-glycerate (R01518, EC 5.4.2.11, 5.4.2.12). Catalysed by 2,3-bisphosphoglycerate-dependent phosphoglycerate mutase: FKV68_01060; 2,3-bisphosphoglycerate-independent phosphoglycerate mutase: FKV68_30000.

Name of this pathway: Glycine, serine and threonine metabolism - Sinorhizobium mexicanum
KEGG pathway emx00260
Class: Metabolism > Amino acid metabolism

Serine is derived from 3-phospho-D-glycerate, an intermediate of glycolysis, and glycine is derived from serine. Threonine is an essential amino acid, which animals cannot synthesize. In bacteria and plants, threonine is derived from aspartate.

Modules complete in this genome:
- Serine biosynthesis, glycerate-3P => serine (M00020)
- Threonine biosynthesis, aspartate => homoserine => threonine (M00018)
- Betaine biosynthesis, choline => betaine (M00555)
- Glycine cleavage system (M00621)
- Betaine degradation, bacteria, betaine => pyruvate (M00975)
- Ectoine degradation, ectoine => aspartate (M00919)
